Organism: Vallicoccus soli. Proteins placed by automatic annotation (unreviewed entries).

Sub-pathway: alpha-ribazole from 5,6-dimethylbenzimidazole
Step 1 of 2: nicotinate-nucleotide--dimethylbenzimidazole phosphoribosyltransferase (EC 2.4.2.21). Genes: cobT (D5H78_06635, A0A3A3Z5C7)
  5,6-dimethylbenzimidazole + nicotinate beta-D-ribonucleotide = alpha-ribazole 5'-phosphate + nicotinate + H(+) [RHEA:11196]

Pathway: alpha-ribazole biosynthesis (nucleoside biosynthesis) in Vallicoccus soli.
